DTDP-L-rhamnose biosynthesis in Marinihelvus fidelis

Class: Carbohydrate biosynthesis. Proteins placed by automatic annotation (unreviewed entries).

Member: dTDP-4-dehydrorhamnose 3,5-epimerase (EC 5.1.3.13). Genes: rfbC (F3N42_03305, A0A5N0TJB1)
  dTDP-4-dehydro-6-deoxy-alpha-D-glucose = dTDP-4-dehydro-beta-L-rhamnose [RHEA:16969]
Member: dTDP-4-dehydrorhamnose reductase (EC 1.1.1.133). Genes: rfbD (F3N42_04900, A0A5N0TCT0)
  dTDP-beta-L-rhamnose + NADP(+) = dTDP-4-dehydro-beta-L-rhamnose + NADPH + H(+) [RHEA:21796]
